Ubiquinone and other terpenoid-quinone biosynthesis - Sedimentisphaera salicampi
KEGG pathway pbp00130
Organism: Sedimentisphaera salicampi (Prokaryotes > Bacteria > Planctomycetota > Sedimentisphaera)
The steps and any description are KEGG's general ones. This genome's genes are matched to them by orthology.
Class: Metabolism > Metabolism of cofactors and vitamins

Ubiquinone (UQ), also called coenzyme Q, and plastoquinone (PQ) are electron carriers in oxidative phosphorylation and photosynthesis, respectively. The quinoid nucleus of ubiquinone is derived from the shikimate pathway; 4-hydroxybenzoate is directly formed from chorismate in bacteria, while it can be formed from either chorismate or tyrosine in yeast. The following biosynthesis of terpenoid moiety involves reactions of prenylation, decarboxylation, and three hydroxylations alternating with three methylations. The order of these reactions are somewhat different between bacteria and yeast. Phylloquinone (vitamin K1), menaquinone (vitamin K2), and tocopherol (vitamin E) are fat-soluble vitamins. Phylloquinone is a compound present in all photosynthetic plants serving as a cofactor for photosystem I-mediated electron transport. Menaquinone is an obligatory component of the electron-transfer pathway in bacteria.

Reactions:
1,4-Dihydroxy-2-naphthoate + all-trans-Polyprenyl diphosphate => Demethylmenaquinol. all-trans-Polyprenyl diphosphate + 1,4-Dihydroxy-2-naphthoate <=> Demethylmenaquinol + Diphosphate + CO2 (R10757, EC 2.5.1.74). Catalysed by 1,4-dihydroxy-2-naphthoate polyprenyltransferase: menA (STSP1_02214).
Phylloquinone => Phylloquinol. Phylloquinone + NADH + H+ <=> Phylloquinol + NAD+ (R03816, EC 1.6.5.2). Catalysed by NAD(P)H dehydrogenase (quinone): fldA (STSP1_00896).
Menaquinone => Menaquinol. Menaquinone + H+ + NADH <=> Menaquinol + NAD+ (R02964, EC 1.6.5.2). Catalysed by NAD(P)H dehydrogenase (quinone): fldA.

Compounds on the reference map, across all species:
L-Tyrosine; 4-Hydroxybenzoate; p-Coumaroyl-CoA; Chorismate; Geranyl diphosphate; Geranylgeranyl diphosphate; Ubiquinol; Ubiquinone; trans-Cinnamate; Homogentisate; 4-Coumarate; Menaquinone; Isochorismate; 3-(4-Hydroxyphenyl)pyruvate; Phylloquinone; alpha-Tocopherol; gamma-Tocopherol; 2-Succinylbenzoate; 4-Hydroxybenzoyl-CoA; 2-Succinylbenzoyl-CoA; Phylloquinol; 1,4-Dihydroxy-2-naphthoate; (R)-3-(4-Hydroxyphenyl)lactate; 4-(beta-D-Glucosyloxy)benzoate; all-trans-Nonaprenyl diphosphate; Phytyl diphosphate; 2-Polyprenylphenol; (1R,6R)-6-Hydroxy-2-succinylcyclohexa-2,4-diene-1-carboxylate; Menaquinol; all-trans-Polyprenyl diphosphate; 4-Hydroxy-3-polyprenylbenzoate; Vitamin K1 epoxide; Spirodilactone; Geranylhydroquinone; 2-Phytyl-1,4-naphthoquinone; delta-Tocopherol; beta-Tocopherol; alpha-Tocotrienol; beta-Tocotrienol; gamma-Tocotrienol; delta-Tocotrienol; 1,4-Dihydroxy-2-naphthoyl-CoA; 2-Methyl-6-phytylquinol; 2,3-Dimethyl-5-phytylquinol; 2-Succinyl-5-enolpyruvyl-6-hydroxy-3-cyclohexene-1-carboxylate; Plastoquinol-9; Futalosine; Dehypoxanthine futalosine; Cyclic dehypoxanthine futalosine; 1,4-Dihydroxy-6-naphthoate; Shikonin; 2-Polyprenyl-6-hydroxyphenol; 2-Polyprenyl-6-methoxyphenol; 3,4-Dihydroxy-5-polyprenylbenzoate; 3-Methoxy-4-hydroxy-5-polyprenylbenzoate; 2-Polyprenyl-3-methyl-6-methoxy-1,4-benzoquinone; 2-Polyprenyl-3-methyl-5-hydroxy-6-methoxy-1,4-benzoquinone; 2-Methyl-6-solanyl-1,4-benzoquinol; Geranyl-hydroxybenzoate; 3''-Hydroxy-geranylhydroquinone; Deoxyshikonin; Dihydroechinofuran; Dihydroshikonofuran; Demethylmenaquinol; 2-Methoxy-6-all-trans-polyprenyl-1,4-benzoquinol; 5-Methoxy-2-methyl-3-(all-trans-polyprenyl)benzene-1,4-diol; 2,3-Epoxymenaquinone; 6-Geranylgeranyl-2-methylbenzene-1,4-diol; 6-Geranylgeranyl-2,3-dimethylbenzene-1,4-diol; 3-[(1-Carboxyvinyl)oxy]benzoate; 6-Amino-6-deoxyfutalosine; Demethylphylloquinol; 3-Demethylubiquinol; 2-Carboxy-1,4-naphthoquinone

Related pathways:
Oxidative phosphorylation; Phenylalanine, tyrosine and tryptophan biosynthesis; Terpenoid backbone biosynthesis
